L-leucine biosynthesis in Tetragenococcus halophilus subsp. halophilus

Class: Amino-acid biosynthesis. Proteins placed by automatic annotation (unreviewed entries).

Sub-pathway: L-leucine from 3-methyl-2-oxobutanoate
Step 4 of 4: branched-chain-amino-acid transaminase (EC 2.6.1.42). Genes: ilvE (TEHN7118_1688, A0A2H6CV56)
  L-valine + 2-oxoglutarate = 3-methyl-2-oxobutanoate + L-glutamate [RHEA:24813]
  L-isoleucine + 2-oxoglutarate = (S)-3-methyl-2-oxopentanoate + L-glutamate [RHEA:24801]
  L-leucine + 2-oxoglutarate = 4-methyl-2-oxopentanoate + L-glutamate [RHEA:18321]
